MapMan bin: Cell cycle organisation > DNA replication > initiation > GINS DNA replication fork maintenance complex > component SLD5
Species: Aegilops tauschii
Database: MapMan bin assignment (PLAZA 5.0)
Identifier: 13.2.2.5.4
Parent bin: Cell cycle organisation > DNA replication > initiation > GINS DNA replication fork maintenance complex

Genes assigned to this bin (2):
- AET3Gv20906700
- AET7Gv20106700
